Cellular responses to stimuli

Organism: Caenorhabditis elegans
Source: Reactome R-CEL-8953897; GO: cellular response to stimulus (GO:0051716)

Inferred computationally, by protein orthology, from the curated human pathway; names of forms and residue numbers follow that pathway's proteins.

PMID: 15709958

Sub-pathways:
- Cellular responses to mechanical stimuli
- Cellular responses to stress

Members (sub-pathways included) (275): A0A168H365, A0A1I6CMC9, B0563.7, C25G4.17, C44H4.6, C49C3.10, C56G2.5, CELE_F44E5.4, F13H10.3, F28C10.3, F42A6.6, F52C6.3, T07F10.5, T09B4.4, T12C9.7, T12G3.2, T24A6.1, W04B5.5, Y38E10A.8, Y47G6A.14, Y51B9A.9, Y56A3A.2, ZK1128.7, aak-2, abl-1, aha-1, akt-1, akt-2, ast-1, atf-6, bag-1, cal-1, cal-2, cal-3, cal-4, cbp-1, cdc-48.2, cdk-2, cki-2, clec-185, ctl-3, cul-1, cul-2, cul-3, cya-1, cyc-2.1, cyc-2.2, cye-1, daf-15, daf-16, daf-41, dnj-11, dnj-12, dnj-19, dnj-24, eef-1A.1, egl-30, egl-9, eif-2alpha, eif-2beta, eif-2gamma, elb-1, elc-1, ets-5, flcn-1, flr-4, fnip-2, fos-1, gpx-3, gpx-5, gsk-3, gskl-1, gsr-1, gst-1, hif-1, hil-2, hip-1, hira-1, hmg-12, hsb-1, hsf-1, hsp-1, hsp-110, hsp-12.1, hsp-12.2, hsp-12.3, hsp-12.6, hsp-16.1, hsp-16.2, hsp-16.20, hsp-16.21, hsp-16.41, hsp-16.48, hsp-17, hsp-25, hsp-3, hsp-43, hsp-6, hsp-70, hsp-90, ifa-1, ifa-3, ifa-4, ifb-1, ifb-2, ifc-1, ifc-2, ifd-1, ifd-2, ifp-1, ire-1, jkk-1, jmjd-3.1, jmjd-3.2, jmjd-3.3, jnk-1, kgb-1, kgb-2, kin-1, kin-2, kin-32, let-363, let-607, let-70, let-92, lgg-2, lin-35, lmn-1, lmtr-2, lmtr-3, lmtr-5, mak-1, mak-2, mek-1, mig-15, mkk-4, mlst-8, mpk-1, mpk-2, mua-6, ndx-4, nex-3, npl-4.2, npp-1, npp-10, npp-11, npp-12, npp-13, npp-14, npp-15, npp-16, npp-18, npp-19, npp-2, npp-20, npp-21, npp-22, npp-23, npp-3, npp-5, npp-6, npp-7, npp-8, nsy-1, ocr-1, ocr-2, ocr-3, ocr-4, paa-1, pas-1, pas-2, pas-3, pas-4, pas-5, pas-6, pat-10, pat-2, pat-3, pbs-1, pbs-2, pbs-3, pbs-4, pbs-5, pbs-7, pde-4, pek-1, picd-1, pkc-3, pkn-1, pmk-1, pmk-2, pmk-3, prdx-2, prdx-3, prdx-6, rae-1, raga-1, ragc-1, rbx-1, rheb-1, rict-1, rpn-1, rpn-11, rpn-12, rpn-13, rpn-2, rpn-3, rpn-5, rpn-6.1, rpn-7, rpn-8, rpn-9, rpt-1, rpt-2, rpt-3, rpt-4, rpt-5, rpt-6, rskn-1, sek-1, sek-3, sek-4, sek-5, sesn-1, sinh-1, sip-1, skn-1, sknr-1, skr-1, slc-46A, slcr-46.1, slcr-46.2, slcr-46.3, sod-1, sod-2, spe-5, sqst-2, sta-1, sta-2, strd-1, sur-6, tnc-2, trx-1, trx-2, trxr-1, trxr-2, ubc-24, ubq-1, ubq-2, ufd-1, unc-23, unc-32, unc-43, unc-85, utx-1, vha-10, vha-11, vha-12, vha-13, vha-14, vha-15, vha-16, vha-17, vha-2, vha-4, vha-5, vha-6, vha-7, vha-8, vha-9, vhl-1, yap-1, zip-11, zip-2, zip-5